# Riboflavin metabolism - Bufo bufo (common toad)
KEGG pathway bbuf00740
Organism: Bufo bufo (common toad) (Eukaryotes > Animals > Amphibians > Anura)
Projected from a reference pathway through KEGG orthologs, so not all of it need apply to this organism.
Class: Metabolism > Metabolism of cofactors and vitamins

Reactions:
Riboflavin => FMN. ATP + Riboflavin <=> ADP + FMN (R00549, EC 2.7.1.26). Catalysed by riboflavin kinase: RFK (120989142).
FMN => FAD. ATP + FMN <=> Diphosphate + FAD (R00161, EC 2.7.7.2). Catalysed by FAD synthetase: FLAD1 (120982022).
FMN => Riboflavin. FMN + H2O <=> Riboflavin + Orthophosphate (R00548, EC 3.1.3.2). Catalysed by tartrate-resistant acid phosphatase type 5: ACP5 (120986440); low molecular weight phosphotyrosine protein phosphatase: ACP1 (120997507); lysosomal acid phosphatase: ACP2 (120980233).
Riboflavin => Reduced riboflavin. Reduced riboflavin + NADP+ <=> Riboflavin + NADPH + H+ (R05707, EC 1.5.1.30). Catalysed by biliverdin reductase / flavin reductase: BLVRB (120977966).
FAD => FMN. FAD + H2O <=> AMP + FMN (R00160, EC 3.6.1.9). Catalysed by ectonucleotide pyrophosphatase/phosphodiesterase family member 1/3: ENPP1 (120998498), ENPP3 (120999217).
FAD => FADH2. FAD + NADPH + H+ <=> FADH2 + NADP+ (R09520, EC 1.5.1.30). Catalysed by biliverdin reductase / flavin reductase: BLVRB.
